A KEGG organism pathway
Organism: Myotis yumanensis (Yuma myotis) (Eukaryotes > Animals > Mammals > Chiroptera)
Derived from the reference map by orthology, which does not show that the pathway is active here.

## Reaction sequence 1 (genes listed for only part of it)
Step 1: 4-Hydroxybenzoate + all-trans-Polyprenyl diphosphate => 4-Hydroxy-3-polyprenylbenzoate. all-trans-Polyprenyl diphosphate + 4-Hydroxybenzoate <=> 4-Hydroxy-3-polyprenylbenzoate + Diphosphate (R05000, EC 2.5.1.39). Catalysed by 4-hydroxybenzoate polyprenyltransferase: COQ2 (138994018).
Step 2: 4-Hydroxy-3-polyprenylbenzoate => 3,4-Dihydroxy-5-polyprenylbenzoate. 4-Hydroxy-3-polyprenylbenzoate + 2 Reduced [2Fe-2S] ferredoxin + Oxygen + 2 H+ <=> 3,4-Dihydroxy-5-polyprenylbenzoate + 2 Oxidized [2Fe-2S] ferredoxin + H2O (R08770, EC 1.14.15.45). Catalysed by 4-hydroxy-3-polyprenylbenzoate 5-hydroxylase / 2-methoxy-6-polyprenylphenol 4-hydroxylase: COQ6 (139011313).
Step 3: 3,4-Dihydroxy-5-polyprenylbenzoate => 3-Methoxy-4-hydroxy-5-polyprenylbenzoate. 3,4-Dihydroxy-5-polyprenylbenzoate + S-Adenosyl-L-methionine <=> 3-Methoxy-4-hydroxy-5-polyprenylbenzoate + S-Adenosyl-L-homocysteine (R08771, EC 2.1.1.114). Catalysed by polyprenyldihydroxybenzoate methyltransferase / 3-demethylubiquinol 3-O-methyltransferase: COQ3 (139013108).
Step 4: 3-Methoxy-4-hydroxy-5-polyprenylbenzoate => 2-Polyprenyl-6-methoxyphenol. 3-Methoxy-4-hydroxy-5-polyprenylbenzoate <=> 2-Polyprenyl-6-methoxyphenol + CO2 (R08772, EC 4.1.1.130). Catalysed by 4-hydroxy-3-methoxy-5-polyprenylbenzoate decarboxylase: COQ4 (139020730).
Step 5: 2-Polyprenyl-6-methoxyphenol => 2-Methoxy-6-all-trans-polyprenyl-1,4-benzoquinol. 2-Polyprenyl-6-methoxyphenol + 2 Reduced [2Fe-2S] ferredoxin + Oxygen + 2 H+ <=> 2-Methoxy-6-all-trans-polyprenyl-1,4-benzoquinol + 2 Oxidized [2Fe-2S] ferredoxin + H2O (R13426, EC 1.14.15.46). Catalysed by 4-hydroxy-3-polyprenylbenzoate 5-hydroxylase / 2-methoxy-6-polyprenylphenol 4-hydroxylase: COQ6.
Step 6: 2-Methoxy-6-all-trans-polyprenyl-1,4-benzoquinol => 5-Methoxy-2-methyl-3-(all-trans-polyprenyl)benzene-1,4-diol. S-Adenosyl-L-methionine + 2-Methoxy-6-all-trans-polyprenyl-1,4-benzoquinol <=> S-Adenosyl-L-homocysteine + 5-Methoxy-2-methyl-3-(all-trans-polyprenyl)benzene-1,4-diol (R09737, EC 2.1.1.201). Catalysed by 2-methoxy-6-polyprenyl-1,4-benzoquinol methylase: COQ5 (138997564).
Step 7: 5-Methoxy-2-methyl-3-(all-trans-polyprenyl)benzene-1,4-diol <=> 2-Polyprenyl-3-methyl-6-methoxy-1,4-benzoquinone. Reaction R13456. No gene is listed for this step.
Step 8: 2-Polyprenyl-3-methyl-6-methoxy-1,4-benzoquinone => 2-Polyprenyl-3-methyl-5-hydroxy-6-methoxy-1,4-benzoquinone. 2-Polyprenyl-3-methyl-6-methoxy-1,4-benzoquinone + NADH + Oxygen <=> 2-Polyprenyl-3-methyl-5-hydroxy-6-methoxy-1,4-benzoquinone + NAD+ + H2O (R13408, EC 1.14.13.253). Catalysed by 3-demethoxyubiquinone 3-hydroxylase (NADH): COQ7 (139009018).
Step 9: 2-Polyprenyl-3-methyl-5-hydroxy-6-methoxy-1,4-benzoquinone <=> Ubiquinone. 2-Polyprenyl-3-methyl-5-hydroxy-6-methoxy-1,4-benzoquinone + S-Adenosyl-L-methionine <=> Ubiquinone + S-Adenosyl-L-homocysteine (R08781, EC 2.1.1.64). Catalysed by polyprenyldihydroxybenzoate methyltransferase / 3-demethylubiquinol 3-O-methyltransferase: COQ3.

## Further reactions
  Phylloquinol => Vitamin K1 epoxide. Gla protein + Vitamin K1 epoxide + H2O <=> Gla protein precursor + Phylloquinol + CO2 + Oxygen (R05144, EC 4.1.1.90). Catalysed by vitamin K-dependent gamma-carboxylase: GGCX (139020050).
  Vitamin K1 epoxide => Phylloquinone. Phylloquinone + Oxidized dithiothreitol + H2O <=> Vitamin K1 epoxide + Dithiothreitol (R03511, EC 1.17.4.4). Catalysed by vitamin-K-epoxide reductase (warfarin-sensitive): VKORC1 (139008341), VKORC1L1 (139008999).
  Phylloquinone => Phylloquinol. Phylloquinone + NADH + H+ <=> Phylloquinol + NAD+ (R03816, EC 1.6.5.2). Catalysed by NAD(P)H dehydrogenase (quinone): NQO1 (138996933).
  Menaquinol => 2,3-Epoxymenaquinone. 2,3-Epoxymenaquinone + Gla protein + H2O <=> Menaquinol + Gla protein precursor + CO2 + Oxygen (R09991, EC 4.1.1.90). Catalysed by vitamin K-dependent gamma-carboxylase: GGCX.
  2,3-Epoxymenaquinone => Menaquinone. 2,3-Epoxymenaquinone + Dithiothreitol <=> Menaquinone + Oxidized dithiothreitol + H2O (R09992, EC 1.17.4.4). Catalysed by vitamin-K-epoxide reductase (warfarin-sensitive): VKORC1, VKORC1L1.
  Menaquinone => Menaquinol. Menaquinone + H+ + NADH <=> Menaquinol + NAD+ (R02964, EC 1.6.5.2). Catalysed by NAD(P)H dehydrogenase (quinone): NQO1.
  L-Tyrosine => 3-(4-Hydroxyphenyl)pyruvate. L-Tyrosine + 2-Oxoglutarate <=> 3-(4-Hydroxyphenyl)pyruvate + L-Glutamate (R00734, EC 2.6.1.5). Catalysed by tyrosine aminotransferase: TAT (138996894).
  2-Hexaprenyl-3-methyl-5-hydroxy-6-methoxy-1,4-benzoquinone => Ubiquinone. 2-Hexaprenyl-3-methyl-5-hydroxy-6-methoxy-1,4-benzoquinone + S-Adenosyl-L-methionine <=> Ubiquinone-6 + S-Adenosyl-L-homocysteine (R02175, EC 2.1.1.64). Catalysed by polyprenyldihydroxybenzoate methyltransferase / 3-demethylubiquinol 3-O-methyltransferase: COQ3.
  S-Adenosyl-L-methionine + 3-Demethylubiquinone-9 <=> S-Adenosyl-L-homocysteine + Ubiquinone-9 (R07235, EC 2.1.1.64). Catalysed by polyprenyldihydroxybenzoate methyltransferase / 3-demethylubiquinol 3-O-methyltransferase: COQ3.
  2-Polyprenyl-6-methoxyphenol + Oxygen <=> 2-Polyprenyl-6-methoxy-1,4-benzoquinone + H2O (R08773, EC 1.14.13.-). Catalysed by 4-hydroxy-3-polyprenylbenzoate 5-hydroxylase / 2-methoxy-6-polyprenylphenol 4-hydroxylase: COQ6.
  2-Polyprenyl-6-methoxy-1,4-benzoquinone + S-Adenosyl-L-methionine <=> 2-Polyprenyl-3-methyl-6-methoxy-1,4-benzoquinone + S-Adenosyl-L-homocysteine (R08774). Catalysed by 2-methoxy-6-polyprenyl-1,4-benzoquinol methylase: COQ5.

Name of this pathway: Ubiquinone and other terpenoid-quinone biosynthesis - Myotis yumanensis (Yuma myotis)
KEGG pathway myum00130
Class: Metabolism > Metabolism of cofactors and vitamins

Ubiquinone (UQ), also called coenzyme Q, and plastoquinone (PQ) are electron carriers in oxidative phosphorylation and photosynthesis, respectively. The quinoid nucleus of ubiquinone is derived from the shikimate pathway; 4-hydroxybenzoate is directly formed from chorismate in bacteria, while it can be formed from either chorismate or tyrosine in yeast. The following biosynthesis of terpenoid moiety involves reactions of prenylation, decarboxylation, and three hydroxylations alternating with three methylations. The order of these reactions are somewhat different between bacteria and yeast. Phylloquinone (vitamin K1), menaquinone (vitamin K2), and tocopherol (vitamin E) are fat-soluble vitamins. Phylloquinone is a compound present in all photosynthetic plants serving as a cofactor for photosystem I-mediated electron transport. Menaquinone is an obligatory component of the electron-transfer pathway in bacteria.

## Modules complete in this genome
  Ubiquinone biosynthesis, eukaryotes, 4-hydroxybenzoate + polyprenyl-PP => ubiquinone (M00128)
